A KEGG organism pathway
Organism: Enterocloster bolteae (Prokaryotes > Bacteria > Clostridia > Enterocloster)
Projected from a reference pathway through KEGG orthologs, so not all of it need apply to this organism.

[Reaction sequence 1 (genes listed for only part of it)]
1. GTP => Formamidopyrimidine nucleoside triphosphate. GTP + H2O <=> Formamidopyrimidine nucleoside triphosphate (R00428, EC 3.5.4.16). Catalysed by GTP cyclohydrolase IA: folE (CGC65_10765).
2. Formamidopyrimidine nucleoside triphosphate => 2,5-Diaminopyrimidine nucleoside triphosphate. Formamidopyrimidine nucleoside triphosphate + H2O <=> 2,5-Diaminopyrimidine nucleoside triphosphate + Formate (R05046, EC 3.5.4.16). Catalysed by GTP cyclohydrolase IA: folE.
3. 2,5-Diaminopyrimidine nucleoside triphosphate <=> 2,5-Diamino-6-(5'-triphosphoryl-3',4'-trihydroxy-2'-oxopentyl)-amino-4-oxopyrimidine (R05048, EC 3.5.4.16). Catalysed by GTP cyclohydrolase IA: folE.
4. 2,5-Diamino-6-(5'-triphosphoryl-3',4'-trihydroxy-2'-oxopentyl)-amino-4-oxopyrimidine => 7,8-Dihydroneopterin 3'-triphosphate. 7,8-Dihydroneopterin 3'-triphosphate + H2O <=> 2,5-Diamino-6-(5'-triphosphoryl-3',4'-trihydroxy-2'-oxopentyl)-amino-4-oxopyrimidine (R04639, EC 3.5.4.16). Catalysed by GTP cyclohydrolase IA: folE.
5. 7,8-Dihydroneopterin 3'-triphosphate => Dihydroneopterin phosphate. Reaction R04638. No gene is listed for this step.
6. Dihydroneopterin phosphate => 7,8-Dihydroneopterin. Reaction R04621. No gene is listed for this step.
7. 7,8-Dihydroneopterin => 6-(Hydroxymethyl)-7,8-dihydropterin. 7,8-Dihydroneopterin <=> Glycolaldehyde + 6-(Hydroxymethyl)-7,8-dihydropterin (R03504, EC 4.1.2.25). Catalysed by dihydroneopterin aldolase / 2-amino-4-hydroxy-6-hydroxymethyldihydropteridine diphosphokinase: CGC65_10775.
8. 6-(Hydroxymethyl)-7,8-dihydropterin => 6-Hydroxymethyl-7,8-dihydropterin diphosphate. ATP + 6-(Hydroxymethyl)-7,8-dihydropterin <=> AMP + 6-Hydroxymethyl-7,8-dihydropterin diphosphate (R03503, EC 2.7.6.3). Catalysed by dihydroneopterin aldolase / 2-amino-4-hydroxy-6-hydroxymethyldihydropteridine diphosphokinase: CGC65_10775.
9. From the product of step 7: 6-(Hydroxymethyl)-7,8-dihydropterin => Dihydropteroate. 6-(Hydroxymethyl)-7,8-dihydropterin + 4-Aminobenzoate <=> Dihydropteroate + H2O (R03066, EC 2.5.1.15). Catalysed by dihydropteroate synthase: folP (CGC65_10770).
10. From the product of step 8: 6-Hydroxymethyl-7,8-dihydropterin diphosphate => Dihydropteroate. 6-Hydroxymethyl-7,8-dihydropterin diphosphate + 4-Aminobenzoate <=> Diphosphate + Dihydropteroate (R03067, EC 2.5.1.15). Catalysed by dihydropteroate synthase: folP.
11. Dihydropteroate => Dihydrofolate. ATP + Dihydropteroate + L-Glutamate <=> ADP + Orthophosphate + Dihydrofolate (R02237, EC 6.3.2.12, 6.3.2.17). Catalysed by dihydrofolate synthase / folylpolyglutamate synthase: CGC65_10760, CGC65_13200.
12. Dihydrofolate <=> Tetrahydrofolate. Tetrahydrofolate + NAD+ <=> Dihydrofolate + NADH + H+ (R00936, EC 1.5.1.3). Catalysed by dihydrofolate reductase: CGC65_08340, CGC65_08345. Alternatively: Tetrahydrofolate + NADP+ <=> Dihydrofolate + NADPH + H+ (R00939, EC 1.5.1.3). Catalysed by dihydrofolate reductase: CGC65_08340, CGC65_08345.

[Reaction sequence 2 (genes listed for only part of it)]
1. GTP => (8S)-3',8-Cyclo-7,8-dihydroguanosine 5'-triphosphate. GTP + S-Adenosyl-L-methionine + Reduced acceptor <=> (8S)-3',8-Cyclo-7,8-dihydroguanosine 5'-triphosphate + 5'-Deoxyadenosine + L-Methionine + Acceptor (R09394, EC 4.1.99.22). Catalysed by GTP 3',8-cyclase: moaA (CGC65_20310).
2. (8S)-3',8-Cyclo-7,8-dihydroguanosine 5'-triphosphate => Precursor Z. (8S)-3',8-Cyclo-7,8-dihydroguanosine 5'-triphosphate + H2O <=> Precursor Z + Diphosphate (R11372, EC 4.6.1.17). Catalysed by cyclic pyranopterin monophosphate synthase: moaC (CGC65_20315).
3. Precursor Z => Molybdopterin. Reaction R09395. No gene is listed for this step.
4. Molybdopterin => Adenylated molybdopterin. ATP + Molybdopterin <=> Diphosphate + Adenylated molybdopterin (R09726, EC 2.7.7.75). Catalysed by molybdopterin adenylyltransferase: CGC65_20305.
5. Adenylated molybdopterin => Molybdoenzyme molybdenum cofactor. Adenylated molybdopterin + Molybdate <=> Molybdoenzyme molybdenum cofactor + AMP + H2O (R09735, EC 2.10.1.1). Catalysed by molybdopterin molybdotransferase: CGC65_11095.

[Further reactions]
- GTP => 2,5-Diamino-6-(5-phospho-D-ribosylamino)pyrimidin-4(3H)-one. GTP + 4 H2O <=> Formate + 2,5-Diamino-6-(5-phospho-D-ribosylamino)pyrimidin-4(3H)-one + 2 Orthophosphate (R00425, EC 3.5.4.25). Catalysed by 3,4-dihydroxy 2-butanone 4-phosphate synthase / GTP cyclohydrolase II: CGC65_06905.
- 4-(beta-D-Ribofuranosyl)aniline 5'-phosphate + 6-Hydroxymethyl-7,8-dihydropterin diphosphate => N-[(7,8-Dihydropterin-6-yl)methyl]-4-(beta-D-ribofuranosyl)aniline 5'-phosphate. 6-Hydroxymethyl-7,8-dihydropterin diphosphate + 4-(beta-D-Ribofuranosyl)aniline 5'-phosphate <=> N-[(7,8-Dihydropterin-6-yl)methyl]-4-(beta-D-ribofuranosyl)aniline 5'-phosphate + Diphosphate (R10339, EC 2.5.1.105). Catalysed by 7,8-dihydropterin-6-yl-methyl-4-(beta-D-ribofuranosyl)aminobenzene 5'-phosphate synthase: CGC65_11505, CGC65_28380.
- Dihydrofolate <=> Folate. Dihydrofolate + NAD+ <=> Folate + NADH + H+ (R02235, EC 1.5.1.3). Catalysed by dihydrofolate reductase: CGC65_08340, CGC65_08345.
- Folate => Tetrahydrofolate. Tetrahydrofolate + 2 NAD+ <=> Folate + 2 NADH + 2 H+ (R00937, EC 1.5.1.3). Catalysed by dihydrofolate reductase: CGC65_08340, CGC65_08345.
- Tetrahydrofolate <=> THF-L-glutamate. ATP + Tetrahydrofolate + L-Glutamate <=> ADP + Orthophosphate + THF-L-glutamate (R00942, EC 6.3.2.17). Catalysed by dihydrofolate synthase / folylpolyglutamate synthase: CGC65_10760, CGC65_13200.
- Folate => Tetrahydrofolate. Tetrahydrofolate + 2 NADP+ <=> Folate + 2 NADPH + 2 H+ (R00940, EC 1.5.1.3). Catalysed by dihydrofolate reductase: CGC65_08340, CGC65_08345.
- Dihydrofolate <=> Folate. Dihydrofolate + NADP+ <=> Folate + NADPH + H+ (R02236, EC 1.5.1.3). Catalysed by dihydrofolate reductase: CGC65_08340, CGC65_08345.
- 7,8-Dihydrobiopterin => Tetrahydrobiopterin. Tetrahydrobiopterin + NADP+ <=> 7,8-Dihydrobiopterin + NADPH + H+ (R11765, EC 1.5.1.3). Catalysed by dihydrofolate reductase: CGC65_08340, CGC65_08345.
- Molybdoenzyme molybdenum cofactor => Guanylyl molybdenum cofactor. Molybdoenzyme molybdenum cofactor + GTP <=> Guanylyl molybdenum cofactor + Diphosphate (R11581, EC 2.7.7.77). Catalysed by molybdopterin-guanine dinucleotide biosynthesis protein: mobB (CGC65_12310).
- Molybdoenzyme molybdenum cofactor => Cytidylyl molybdenum cofactor. Molybdoenzyme molybdenum cofactor + CTP <=> Cytidylyl molybdenum cofactor + Diphosphate (R11582, EC 2.7.7.76). Catalysed by molybdenum cofactor cytidylyltransferase: CGC65_20270, CGC65_20325, CGC65_20375.
- THF-polyglutamate <=> THF-polyglutamate. ATP + THF-polyglutamate(n) + L-Glutamate <=> ADP + Orthophosphate + THF-polyglutamate(n+1) (R04241, EC 6.3.2.17). Catalysed by dihydrofolate synthase / folylpolyglutamate synthase: CGC65_10760, CGC65_13200.

The pathway described above: Folate biosynthesis - Enterocloster bolteae
KEGG pathway cbol00790
Class: Metabolism > Metabolism of cofactors and vitamins
